NAD(+) biosynthesis in Odoribacter splanchnicus DSM 20712

Class: Cofactor biosynthesis. Proteins placed by automatic annotation (unreviewed entries).

Sub-pathway: iminoaspartate from L-aspartate (oxidase route)
Step 1 of 1: L-aspartate oxidase (EC 1.4.3.16). Genes: Odosp_0837 (F9Z8J8)
  L-aspartate + O2 = iminosuccinate + H2O2 [RHEA:25876]

Sub-pathway: nicotinate D-ribonucleotide from nicotinate
Step 1 of 1: nicotinate phosphoribosyltransferase (EC 6.3.4.21). Genes: pncB (Odosp_1097, F9ZAD7)
  5-phospho-alpha-D-ribose 1-diphosphate + nicotinate + ATP + H2O = nicotinate beta-D-ribonucleotide + ADP + phosphate + diphosphate [RHEA:36163]

Sub-pathway: nicotinate D-ribonucleotide from quinolinate
Step 1 of 1: nicotinate-nucleotide diphosphorylase (carboxylating) (EC 2.4.2.19). Genes: Odosp_0838 (F9Z8J9)
  nicotinate beta-D-ribonucleotide + CO2 + diphosphate = quinolinate + 5-phospho-alpha-D-ribose 1-diphosphate + 2 H(+) [RHEA:12733]

Sub-pathway: deamido-NAD(+) from nicotinate D-ribonucleotide
Step 1 of 1: nicotinate-nucleotide adenylyltransferase (EC 2.7.7.18). Genes: nadD (Odosp_2552, F9Z386)
  nicotinate beta-D-ribonucleotide + ATP + H(+) = deamido-NAD(+) + diphosphate [RHEA:22860]

Sub-pathway: NAD(+) from deamido-NAD(+) (L-Gln route)
Step 1 of 1: NAD(+) synthase (glutamine-hydrolyzing) (EC 6.3.5.1). Genes: nadE (Odosp_2126, F9Z9B8)
  deamido-NAD(+) + L-glutamine + ATP + H2O = L-glutamate + AMP + diphosphate + NAD(+) + H(+) [RHEA:24384]

Not placed at a step:
Other members. Genes: Odosp_0840 (F9Z8K1)
